One subsystem of EMBL GEMs Granulicella mallensis MP5ACTX8, a genome-scale metabolic model of Granulicella mallensis MP5ACTX8: 6 reactions and 6 genes.
The model file names no subsystems; reactions are grouped by the subsystem or pathway that their identifiers have in BiGG, VMH, KEGG or MetaCyc, so a group may be only a fragment of its pathway.

1. 4 Hydroxyphenylpyruvateoxygen oxidoreductase, EC 1.13.11.27
   3-(4-Hydroxyphenyl)pyruvate + O2 → CO2 + Homogentisate  (cytosol)
   Genes: WP_014263863.1

2. Homogentisateoxygen 1 2 oxidoreductase  decyclizing, EC 1.13.11.5
   O2 + Homogentisate → H+ + 4 Maleylacetoacetate  (cytosol)
   Genes: WP_014263948.1

3. Maleylacetoacetate isomerase, EC 5.2.1.2
   4 Maleylacetoacetate → 4 Fumarylacetoacetate  (cytosol)

4. Fumarylacetoacetase, EC 3.7.1.2
   H2O + 4 Fumarylacetoacetate → Acetoacetate + Fumarate + H+  (cytosol)
   Genes: WP_014263860.1

5. 4 carboxy 2 hydroxymuconate 6 semialdehyde dehydrogenase, EC 1.2.1.60
   H2O + NAD+ + 2-Hydroxy-5-carboxymethylmuconate-Semialdehyde → 2 H+ + NADH + 5-Carboxymethyl-2-hydroxymuconate  (cytosol)

6. 2-hydroxyhepta-2,4-diene-1,7-dioate isomerase
   2-Hydroxyhepta-2-4-dienedioate ⇌ 2-Oxohept-3-ene-1,7-dioate  (cytosol)
   Genes: WP_014263325.1 or WP_014264170.1 or WP_014265450.1

Subsystem: Tyrosine metabolism